Organism: Capsulimonas corticalis AX-7, genome GCF_003574315.2 (Other_Bacteria); 8 of 12 orthologous groups of one pathway present.

- ribA, GTP cyclohydrolase II (COG0807; EC 3.5.4.25): D5261_RS16800 (WP_119322441.1, 412 aa)
- ArfB, 2-amino-5-formylamino-6-ribosylaminopyrimidin-4-one 5'-monophosphate deformylase (COG1402; EC 3.5.1.102): D5261_RS20555 (WP_119325027.1, 295 aa)
- RibD1, Diaminohydroxyphosphoribosylaminopyrimidine deaminase (COG0117; EC 3.5.4.26): D5261_RS16790 (WP_218025642.1, 383 aa)
- RibD2, 5-amino-6-(5-phosphoribosylamino)uracil reductase (COG1985; EC 1.1.1.193): D5261_RS16790 (WP_218025642.1, 383 aa)
- RibB, 3,4-dihydroxy-2-butanone 4-phosphate synthase (COG0108; EC 4.1.99.12): D5261_RS16800 (WP_119322441.1, 412 aa)
- RibE, 6,7-dimethyl-8-ribityllumazine synthase (COG0054; EC 2.5.1.78): D5261_RS16805 (WP_119322440.1, 155 aa)
- RibC, Riboflavin synthase (COG0307; EC 2.5.1.9): D5261_RS16795 (WP_119322442.1, 225 aa)
- RibF1, FAD synthase (COG0196; EC 2.7.7.2): D5261_RS21800 (WP_119322050.1, 314 aa)
Not found in this genome: gch3 (COG2429), RibCA (COG1731), RifK (COG1339), RibL (COG0615)

Pathway or system: Riboflavin/FAD biosynthesis.
